# Base excision repair - Thalassotalea psychrophila
KEGG pathway tpsy03410
Organism: Thalassotalea psychrophila (Prokaryotes > Bacteria > other Gammaproteobacteria > Thalassotalea)
The steps and any description are KEGG's general ones. This genome's genes are matched to them by orthology.
Only part of this genome's gene assignments is listed here.
Class: Genetic Information Processing > Replication and repair

Base excision repair (BER) is the predominant DNA damage repair pathway for the processing of small base lesions, derived from oxidation and alkylation damages. BER is normally defined as DNA repair initiated by lesion-specific DNA glycosylases and completed by either of the two sub-pathways: short-patch BER where only one nucleotide is replaced and long-patch BER where 2-13 nucleotides are replaced. Each sub-pathway of BER relies on the formation of protein complexes that assemble at the site of the DNA lesion and facilitate repair in a coordinated fashion. This process of complex formation appears to provide an increase in specificity and efficiency to the BER pathway, thereby facilitating the maintenance of genome integrity by preventing the accumulation of highly toxic repair intermediates.

## Genes
  xthA (RGQ13_07235): (GenBank) exodeoxyribonuclease III [K01142; EC 3.1.11.2]
  RGQ13_10480: DNA-3-methyladenine glycosylase I [K01246; EC 3.2.2.20]
  RGQ13_12440: helix-hairpin-helix domain-containing protein [K01972; EC 6.5.1.2]
  polA (RGQ13_00265): (GenBank) DNA polymerase I [K02335; EC 2.7.7.7]
  mutY (RGQ13_07095): (GenBank) A/G-specific adenine glycosylase [K03575; EC 3.2.2.31]
  ung (RGQ13_04115): (GenBank) uracil-DNA glycosylase [K03648; EC 3.2.2.27]
  recJ (RGQ13_15380): single-stranded-DNA-specific exonuclease [K07462; EC 3.1.-.-]
  mutM (RGQ13_17700): (GenBank) bifunctional DNA-formamidopyrimidine glycosylase/DNA-(apurinic or apyrimidinic site) lyase [K10563; EC 3.2.2.23, 4.2.99.18]
  nth (RGQ13_11375): (GenBank) endonuclease III [K10773; EC 3.2.2.-, 4.2.99.18]
  RGQ13_13350: AlkA N-terminal domain-containing protein [K13529; EC 3.2.2.21]
